# Valine, leucine and isoleucine biosynthesis - Bordetella genomosp. 8
KEGG pathway bgv00290
Organism: Bordetella genomosp. 8 (Prokaryotes > Bacteria > Betaproteobacteria > Bordetella)
Projected from a reference pathway through KEGG orthologs, so not all of it need apply to this organism.
Class: Metabolism > Amino acid metabolism

Valine/isoleucine biosynthesis, pyruvate => valine / 2-oxobutanoate => isoleucine (module M00019, complete in this genome)
(1) Pyruvate => (S)-2-Acetolactate. (S)-2-Acetolactate + CO2 <=> 2 Pyruvate (R00226, EC 2.2.1.6). Catalysed by acetolactate synthase I/II/III large subunit: CAL12_00445, CAL12_05345, CAL12_05820, CAL12_09045, CAL12_15795, CAL12_20945, CAL12_22345; acetolactate synthase I/III small subunit: CAL12_20940.
(2) (S)-2-Acetolactate <=> 3-Hydroxy-3-methyl-2-oxobutanoic acid (R05071, EC 1.1.1.86). Catalysed by ketol-acid reductoisomerase: CAL12_20935.
(3) 3-Hydroxy-3-methyl-2-oxobutanoic acid <=> (R)-2,3-Dihydroxy-3-methylbutanoate. (R)-2,3-Dihydroxy-3-methylbutanoate + NADP+ <=> 3-Hydroxy-3-methyl-2-oxobutanoic acid + NADPH + H+ (R04440, EC 1.1.1.86). Catalysed by ketol-acid reductoisomerase: CAL12_20935.
* Alternative to steps 2-3: (S)-2-Acetolactate => (R)-2,3-Dihydroxy-3-methylbutanoate. (R)-2,3-Dihydroxy-3-methylbutanoate + NADP+ <=> (S)-2-Acetolactate + NADPH + H+ (R04439, EC 1.1.1.86). Catalysed by ketol-acid reductoisomerase: CAL12_20935.
(4) (R)-2,3-Dihydroxy-3-methylbutanoate => 3-Methyl-2-oxobutanoic acid. (R)-2,3-Dihydroxy-3-methylbutanoate <=> 3-Methyl-2-oxobutanoic acid + H2O (R04441, EC 4.2.1.9). Catalysed by dihydroxy-acid dehydratase: CAL12_01890, CAL12_22535.
(5) 3-Methyl-2-oxobutanoic acid => L-Valine. L-Valine + 2-Oxoglutarate <=> 3-Methyl-2-oxobutanoic acid + L-Glutamate (R01214, EC 2.6.1.42). Catalysed by branched-chain amino acid aminotransferase: CAL12_05700.
(6) New starting compound: 2-Oxobutanoate => (S)-2-Aceto-2-hydroxybutanoate. Pyruvate + 2-Oxobutanoate <=> (S)-2-Aceto-2-hydroxybutanoate + CO2 (R08648, EC 2.2.1.6). Catalysed by acetolactate synthase I/II/III large subunit: CAL12_00445, CAL12_05345, CAL12_05820, CAL12_09045, CAL12_15795, CAL12_20945, CAL12_22345; acetolactate synthase I/III small subunit: CAL12_20940.
(7) (S)-2-Aceto-2-hydroxybutanoate <=> (R)-3-Hydroxy-3-methyl-2-oxopentanoate (R05069, EC 1.1.1.86). Catalysed by ketol-acid reductoisomerase: CAL12_20935.
(8) (R)-3-Hydroxy-3-methyl-2-oxopentanoate <=> (R)-2,3-Dihydroxy-3-methylpentanoate. (R)-2,3-Dihydroxy-3-methylpentanoate + NADP+ <=> (R)-3-Hydroxy-3-methyl-2-oxopentanoate + NADPH + H+ (R05068, EC 1.1.1.86). Catalysed by ketol-acid reductoisomerase: CAL12_20935.
(9) (R)-2,3-Dihydroxy-3-methylpentanoate => (S)-3-Methyl-2-oxopentanoic acid. (R)-2,3-Dihydroxy-3-methylpentanoate <=> (S)-3-Methyl-2-oxopentanoic acid + H2O (R05070, EC 4.2.1.9). Catalysed by dihydroxy-acid dehydratase: CAL12_01890, CAL12_22535.
(10) (S)-3-Methyl-2-oxopentanoic acid => L-Isoleucine. L-Isoleucine + 2-Oxoglutarate <=> (S)-3-Methyl-2-oxopentanoic acid + L-Glutamate (R02199, EC 2.6.1.42). Catalysed by branched-chain amino acid aminotransferase: CAL12_05700.

Leucine biosynthesis, 2-oxoisovalerate => 2-oxoisocaproate (module M00432, complete in this genome)
(1) 3-Methyl-2-oxobutanoic acid + Acetyl-CoA => alpha-Isopropylmalate. alpha-Isopropylmalate + CoA <=> Acetyl-CoA + 3-Methyl-2-oxobutanoic acid + H2O (R01213, EC 2.3.3.13). Catalysed by 2-isopropylmalate synthase: CAL12_00650.
(2) alpha-Isopropylmalate <=> (2R,3S)-3-Isopropylmalate. alpha-Isopropylmalate <=> 2-Isopropylmaleate + H2O (R03968, EC 4.2.1.33). Catalysed by 3-isopropylmalate/(R)-2-methylmalate dehydratase large subunit: CAL12_01270, CAL12_07730, CAL12_09665, CAL12_12670, CAL12_13615, CAL12_21870, CAL12_25405, CAL12_26645; 3-isopropylmalate/(R)-2-methylmalate dehydratase small subunit: CAL12_01265, CAL12_07735, CAL12_09670, CAL12_12675, leuD (CAL12_13610), CAL12_25400, CAL12_26640. Then: (2R,3S)-3-Isopropylmalate <=> 2-Isopropylmaleate + H2O (R04001, EC 4.2.1.33). Catalysed by 3-isopropylmalate/(R)-2-methylmalate dehydratase large subunit: CAL12_01270, CAL12_07730, CAL12_09665, CAL12_12670, CAL12_13615, CAL12_21870, CAL12_25405, CAL12_26645; 3-isopropylmalate/(R)-2-methylmalate dehydratase small subunit: CAL12_01265, CAL12_07735, CAL12_09670, CAL12_12675, leuD, CAL12_25400, CAL12_26640.
(3) (2R,3S)-3-Isopropylmalate => 4-Methyl-2-oxopentanoate. (2R,3S)-3-Isopropylmalate + NAD+ <=> (2S)-2-Isopropyl-3-oxosuccinate + NADH + H+ (R04426, EC 1.1.1.85). Catalysed by 3-isopropylmalate dehydrogenase: CAL12_09675, CAL12_12550, CAL12_25395. Then: 4-Methyl-2-oxopentanoate + CO2 <=> (2S)-2-Isopropyl-3-oxosuccinate (R01652). Non-enzymatic.

Isoleucine biosynthesis, pyruvate => 2-oxobutanoate (module M00535, partly present)
(1) Pyruvate => (R)-2-Methylmalate. Reaction R07399. No gene is listed for this step.
(2) (R)-2-Methylmalate => 2-Methylmaleate. (R)-2-Methylmalate <=> 2-Methylmaleate + H2O (R03896, EC 4.2.1.35). Catalysed by 3-isopropylmalate/(R)-2-methylmalate dehydratase large subunit: CAL12_01270, CAL12_07730, CAL12_09665, CAL12_12670, CAL12_13615, CAL12_21870, CAL12_25405, CAL12_26645; 3-isopropylmalate/(R)-2-methylmalate dehydratase small subunit: CAL12_01265, CAL12_07735, CAL12_09670, CAL12_12675, leuD, CAL12_25400, CAL12_26640.
(3) 2-Methylmaleate => D-erythro-3-Methylmalate. 2-Methylmaleate + H2O <=> D-erythro-3-Methylmalate (R03898, EC 4.2.1.35). Catalysed by 3-isopropylmalate/(R)-2-methylmalate dehydratase large subunit: CAL12_01270, CAL12_07730, CAL12_09665, CAL12_12670, CAL12_13615, CAL12_21870, CAL12_25405, CAL12_26645; 3-isopropylmalate/(R)-2-methylmalate dehydratase small subunit: CAL12_01265, CAL12_07735, CAL12_09670, CAL12_12675, leuD, CAL12_25400, CAL12_26640.
(4) D-erythro-3-Methylmalate => 2-Oxobutanoate. 2-Oxobutanoate + CO2 + NADH + H+ <=> D-erythro-3-Methylmalate + NAD+ (R00994, EC 1.1.1.85). Catalysed by 3-isopropylmalate dehydrogenase: CAL12_09675, CAL12_12550, CAL12_25395.

Further reactions
* L-Threonine => 2-Oxobutanoate. L-Threonine <=> 2-Oxobutanoate + Ammonia (R00996, EC 4.3.1.19). Catalysed by threonine dehydratase: CAL12_20640, CAL12_20900, CAL12_23785, CAL12_25655.
* L-Leucine <=> 4-Methyl-2-oxopentanoate. L-Leucine + 2-Oxoglutarate <=> 4-Methyl-2-oxopentanoate + L-Glutamate (R01090, EC 2.6.1.42). Catalysed by branched-chain amino acid aminotransferase: CAL12_05700.

Modules complete in this genome
* Valine/isoleucine biosynthesis, pyruvate => valine / 2-oxobutanoate => isoleucine (M00019)
* Isoleucine biosynthesis, threonine => 2-oxobutanoate => isoleucine (M00570)
* Leucine biosynthesis, 2-oxoisovalerate => 2-oxoisocaproate (M00432)
